Molybdopterin biosynthesis in Metallosphaera yellowstonensis MK1

Class: Cofactor biosynthesis. Proteins placed by automatic annotation (unreviewed entries).

Member: GTP 3',8-cyclase (EC 4.1.99.22). Genes: moaA (MetMK1DRAFT_00027250, H2C822)
  GTP + AH2 + S-adenosyl-L-methionine = (8S)-3',8-cyclo-7,8-dihydroguanosine 5'-triphosphate + 5'-deoxyadenosine + L-methionine + A + H(+) [RHEA:49576]
Member: cyclic pyranopterin monophosphate synthase (EC 4.6.1.17). Genes: moaC (MetMK1DRAFT_00030930, H2C924)
  (8S)-3',8-cyclo-7,8-dihydroguanosine 5'-triphosphate = cyclic pyranopterin phosphate + diphosphate [RHEA:49580]
Other members. Genes: MetMK1DRAFT_00011860 (H2C362)
